One subsystem of EMBL GEMs Streptomyces canus DSM 40275, a genome-scale metabolic model of Streptomyces canus DSM 40275: 3 reactions and 6 genes.
The model file names no subsystems; reactions are grouped by the subsystem or pathway that their identifiers have in BiGG, VMH, KEGG or MetaCyc, so a group may be only a fragment of its pathway.

1. Glycolate oxidase, EC 1.1.3.15
   Glycolate + O2 => Glyoxylate + Hydrogen peroxide  (cytosol)
   Genes: WP_062044604.1 or WP_062050891.1

2. Glyoxylate oxidase
   Glyoxylate + H2O + NAD+ => 2 H+ + NADH + Oxalate  (cytosol)
   Genes: WP_062051328.1 or WP_062051771.1 or WP_062052169.1

3. Glycine oxidase, EC 1.4.3.19, 1.4.3.3
   Glycine + H2O + O2 => Glyoxylate + Hydrogen peroxide + Ammonium  (cytosol)
   Genes: WP_062036528.1

Genes: WP_062051328.1, WP_062051771.1, WP_062052169.1, WP_062044604.1, WP_062050891.1, WP_062036528.1

Subsystem: Glyoxylate and dicarboxylate metabolism